One CAZy family.
Mechanism: b-elimination
3D Structure Status: 7-fold β-propeller

Activities (name, then the residues and bonds around the reacting bond, then the reactant):
EC 4.2.2.28: L-rhamnose-a-1,4-D-glucuronate lyase [aLRhap 1,4 bDGlcpA 1,6 bDGalp
Characterized enzymes:
α-L-Rhα-1,4-GlcA glucuronate lyase (BACCELL_00856) (formerly BcGH145), EC 4.2.2.28 - Bacteroides cellulosilyticus DSM 14838; GenBank EEF91490.1; UniProt E2N9B1; PDB 5MVH
L-Rhα-a-1,4-GlcA glucuronate lyase / exo-acting α-L-rhamnosidase (BT3686; BT_3686) (formerly BtGH145), EC 4.2.2.28 - Bacteroides thetaiotaomicron VPI-5482; GenBank AAO78791.1; UniProt Q8A1H5; PDB 5MUK, 5MUL
α-L-Rhα-1,4-GlcA glucuronate lyase (BACPLE_00338) (formerly BpGH145), EC 4.2.2.28 - Phocaeicola plebeius DSM 17135; GenBank EDY97142.1; UniProt B5CUG7
α-L-rhamnose-1,4-D-glucuronate lyase (FoRham1), EC 4.2.2.28 - Fusarium oxysporum 12S; GenBank BCT36655.1; UniProt A0A8D5PZ14; PDB 7ESK, 7ESL, 7ESM, 7ESN, 7YQS, 8I4D

Together, these records describe Polysaccharide Lyase family PL42.